EMBL GEMs Streptomyces zinciresistens K42: Cell Envelope Biosynthesis
Organism: Streptomyces zinciresistens K42
106 reactions and 55 genes.
The model file names no subsystems; reactions are grouped by the subsystem or pathway that their identifiers have in BiGG, VMH, KEGG or MetaCyc, so a group may be only a fragment of its pathway.

1. 3-oxoacyl-[acyl-carrier-protein] reductase (n-C4:0), EC 1.1.1.100
   Acetoacetyl-ACP + H+ + NADPH ⇌ (3R)-3-Hydroxyacyl-[acyl-carrier protein] + NADP+  (cytosol)
   Genes: WP_007492808.1 or WP_007494208.1 or WP_007497990.1 or WP_007498385.1 or WP_007504437.1 or WP_007504438.1

2. 3-hydroxyacyl-[acyl-carrier-protein] dehydratase (n-C4:0), EC 4.2.1.58
   (3R)-3-Hydroxyacyl-[acyl-carrier protein] → But-2-enoyl-[acyl-carrier protein] + H2O  (cytosol)

3. Enoyl-[acyl-carrier-protein] reductase (NADH) (n-C4:0), EC 2.3.1.-
   But-2-enoyl-[acyl-carrier protein] + H+ + NADH → Butyryl-ACP (n-C4:0ACP) + NAD+  (cytosol)
   Genes: WP_007503546.1

4. 3-oxoacyl-[acyl-carrier-protein] synthase (n-C6:0), EC 2.3.1.86
   Butyryl-ACP (n-C4:0ACP) + H+ + Malonyl-[acyl-carrier protein] → 3-Oxohexanoyl-[acyl-carrier protein] + Acyl carrier protein + CO2  (cytosol)
   Genes: WP_007497513.1 or WP_007499095.1 or WP_086021359.1

5. 3-oxoacyl-[acyl-carrier-protein] reductase (n-C6:0), EC 2.3.1.86
   3-Oxohexanoyl-[acyl-carrier protein] + H+ + NADPH ⇌ (R)-3-Hydroxyhexanoyl-[acyl-carrier protein] + NADP+  (cytosol)
   Genes: WP_007492808.1 or WP_007494208.1 or WP_007497990.1 or WP_007498385.1 or WP_007504437.1 or WP_007504438.1

6. 3-hydroxyacyl-[acyl-carrier-protein] dehydratase (n-C6:0), EC 4.2.1.59
   (R)-3-Hydroxyhexanoyl-[acyl-carrier protein] → H2O + Trans-Hex-2-enoyl-[acyl-carrier protein]  (cytosol)

7. Enoyl-[acyl-carrier-protein] reductase (NADH) (n-C6:0), EC 2.3.1.-
   H+ + NADH + Trans-Hex-2-enoyl-[acyl-carrier protein] → Hexanoyl-ACP (n-C6:0ACP) + NAD+  (cytosol)
   Genes: WP_007503546.1

8. 3-oxoacyl-[acyl-carrier-protein] synthase (n-C8:0), EC 2.3.1.86
   H+ + Hexanoyl-ACP (n-C6:0ACP) + Malonyl-[acyl-carrier protein] → 3-Oxooctanoyl-[acyl-carrier protein] + Acyl carrier protein + CO2  (cytosol)
   Genes: WP_007497513.1 or WP_007499095.1 or WP_086021359.1

9. 3-oxoacyl-[acyl-carrier-protein] reductase (n-C8:0), EC 2.3.1.86
   3-Oxooctanoyl-[acyl-carrier protein] + H+ + NADPH ⇌ (R)-3-Hydroxyoctanoyl-[acyl-carrier protein] + NADP+  (cytosol)
   Genes: WP_007492808.1 or WP_007494208.1 or WP_007497990.1 or WP_007498385.1 or WP_007504437.1 or WP_007504438.1

10. Acyl-[acyl-carrier-protein] synthetase (n-C14:0), EC 6.2.1.20
   Acyl carrier protein + ATP + Tetradecanoate (n-C14:0) → AMP + Myristoyl-ACP (n-C14:0ACP) + Diphosphate  (cytosol)
   Genes: WP_007493082.1 or WP_043727607.1

11. 3-oxoacyl-[acyl-carrier-protein] synthase (n-C16:0), EC 2.3.1.86
   H+ + Malonyl-[acyl-carrier protein] + Myristoyl-ACP (n-C14:0ACP) → 3-Oxohexadecanoyl-[acyl-carrier protein] + Acyl carrier protein + CO2  (cytosol)
   Genes: WP_007497513.1 or WP_007499095.1 or WP_086021359.1

12. 3-oxoacyl-[acyl-carrier-protein] reductase (n-C16:0), EC 2.3.1.86
   3-Oxohexadecanoyl-[acyl-carrier protein] + H+ + NADPH ⇌ R-3-hydroxypalmitoyl-[acyl-carrier protein] + NADP+  (cytosol)
   Genes: WP_007492808.1 or WP_007494208.1 or WP_007497990.1 or WP_007498385.1 or WP_007504437.1 or WP_007504438.1

13. 3-hydroxyacyl-[acyl-carrier-protein] dehydratase (n-C16:0), EC 4.2.1.59
   R-3-hydroxypalmitoyl-[acyl-carrier protein] → H2O + Trans-Hexadec-2-enoyl-[acyl-carrier protein]  (cytosol)

14. Enoyl-[acyl-carrier-protein] reductase (NADH) (n-C16:0), EC 1.3.1.9
   H+ + NADH + Trans-Hexadec-2-enoyl-[acyl-carrier protein] → NAD+ + Palmitoyl-ACP (n-C16:0ACP)  (cytosol)
   Genes: WP_007503546.1

15. 3-oxoacyl-[acyl-carrier-protein] synthase (n-C18:0), EC 2.3.1.41
   H+ + Malonyl-[acyl-carrier protein] + Palmitoyl-ACP (n-C16:0ACP) → 3-Oxooctadecanoyl-[acyl-carrier protein] + Acyl carrier protein + CO2  (cytosol)
   Genes: WP_007497513.1 or WP_086021359.1

16. 3-oxoacyl-[acyl-carrier-protein] reductase (n-C18:0), EC 1.1.1.100
   3-Oxooctadecanoyl-[acyl-carrier protein] + H+ + NADPH ⇌ (R)-3-Hydroxyoctadecanoyl-[acyl-carrier protein] + NADP+  (cytosol)
   Genes: WP_007492808.1 or WP_007494208.1 or WP_007497990.1 or WP_007498385.1 or WP_007504437.1 or WP_007504438.1

17. 3-hydroxyacyl-[acyl-carrier-protein] dehydratase (n-C18:0), EC 4.2.1.61
   (R)-3-Hydroxyoctadecanoyl-[acyl-carrier protein] → H2O + Trans-octadec-2-enoyl-[acyl-carrier protein]  (cytosol)

18. Enoyl-[acyl-carrier-protein] reductase (NADH) (n-C18:0), EC 1.3.1.9
   H+ + NADH + Trans-octadec-2-enoyl-[acyl-carrier protein] → NAD+ + Octadecanoyl-ACP (n-C18:0ACP)  (cytosol)
   Genes: WP_007503546.1

19. Acyl-[acyl-carrier-protein] synthetase  (n-C14:1), EC 6.2.1.20
   Acyl carrier protein + ATP + Tetradecenoate (n-C14:1) → AMP + Diphosphate + Cis-tetradec-7-enoyl-[acyl-carrier protein] (n-C14:1)  (cytosol)
   Genes: WP_007493082.1 or WP_043727607.1

20. 3-oxoacyl-[acyl-carrier-protein] synthase (n-C16:1), EC 2.3.1.41
   H+ + Malonyl-[acyl-carrier protein] + Cis-tetradec-7-enoyl-[acyl-carrier protein] (n-C14:1) → 3-oxo-cis-palm-9-eoyl-[acyl-carrier protein] + Acyl carrier protein + CO2  (cytosol)
   Genes: WP_007497513.1 or WP_086021359.1

21. 3-oxoacyl-[acyl-carrier-protein] reductase (n-C16:1), EC 1.1.1.100
   3-oxo-cis-palm-9-eoyl-[acyl-carrier protein] + H+ + NADPH → (R)-3-hydroxy-cis-palm-9-eoyl-[acyl-carrier protein] + NADP+  (cytosol)
   Genes: WP_007492808.1 or WP_007494208.1 or WP_007497990.1 or WP_007498385.1 or WP_007504437.1 or WP_007504438.1

22. 3-hydroxyacyl-[acyl-carrier-protein] dehydratase (n-C16:1), EC 4.2.1.61
   (R)-3-hydroxy-cis-palm-9-eoyl-[acyl-carrier protein] → H2O + Trans-3-cis-9-palmitoleoyl-[acyl-carrier protein]  (cytosol)

23. Enoyl-[acyl-carrier-protein] reductase (NADH) (n-C16:1), EC 1.3.1.9
   H+ + NADH + Trans-3-cis-9-palmitoleoyl-[acyl-carrier protein] → Cis-hexadec-9-enoyl-[acyl-carrier protein] (n-C16:1) + NAD+  (cytosol)
   Genes: WP_007503546.1

24. 3-oxoacyl-[acyl-carrier-protein] synthase (n-C18:1), EC 2.3.1.179
   H+ + Cis-hexadec-9-enoyl-[acyl-carrier protein] (n-C16:1) + Malonyl-[acyl-carrier protein] → 3-oxo-cis-vacc-11-enoyl-[acyl-carrier protein] + Acyl carrier protein + CO2  (cytosol)
   Genes: WP_007497513.1 or WP_086021359.1

25. 3-oxoacyl-[acyl-carrier-protein] reductase (n-C18:1), EC 1.1.1.100
   3-oxo-cis-vacc-11-enoyl-[acyl-carrier protein] + H+ + NADPH → (R)-3-hydroxy-cis-vacc-11-enoyl-[acyl-carrier protein] + NADP+  (cytosol)
   Genes: WP_007492808.1 or WP_007494208.1 or WP_007497990.1 or WP_007498385.1 or WP_007504437.1 or WP_007504438.1

26. 3-hydroxyacyl-[acyl-carrier-protein] dehydratase (n-C18:1), EC 4.2.1.61
   (R)-3-hydroxy-cis-vacc-11-enoyl-[acyl-carrier protein] → H2O + Trans-3-cis-11-vacceoyl-[acyl-carrier protein]  (cytosol)

27. Enoyl-[acyl-carrier-protein] reductase (NADH) (n-C18:1), EC 1.3.1.9
   H+ + NADH + Trans-3-cis-11-vacceoyl-[acyl-carrier protein] → NAD+ + Cis-octadec-11-enoyl-[acyl-carrier protein] (n-C18:1)  (cytosol)
   Genes: WP_007503546.1

28. Acyl-[acyl-carrier-protein] synthetase  (n-C16:0), EC 6.2.1.20
   Acyl carrier protein + ATP + Hexadecanoate (n-C16:0) → AMP + Palmitoyl-ACP (n-C16:0ACP) + Diphosphate  (cytosol)
   Genes: WP_007493082.1 or WP_043727607.1

29. Acyl-[acyl-carrier-protein] synthetase  (n-C16:1)
   Acyl carrier protein + ATP + Hexadecenoate (n-C16:1) → AMP + Cis-hexadec-9-enoyl-[acyl-carrier protein] (n-C16:1) + Diphosphate  (cytosol)
   Genes: WP_007493082.1 or WP_043727607.1

30. Acyl-[acyl-carrier-protein] synthetase  (n-C18:1)
   Acyl carrier protein + ATP + Octadecenoate (n-C18:1) → AMP + Cis-octadec-11-enoyl-[acyl-carrier protein] (n-C18:1) + Diphosphate  (cytosol)
   Genes: WP_007493082.1 or WP_043727607.1

31. Acyl-[acyl-carrier-protein] synthetase  (n-C18:0), EC 6.2.1.20
   Acyl carrier protein + ATP + Octadecanoate (n-C18:0) → AMP + Octadecanoyl-ACP (n-C18:0ACP) + Diphosphate  (cytosol)
   Genes: WP_007493082.1 or WP_043727607.1

32. Acyl-[acyl-carrier-protein] synthetase  (n-C12:0), EC 6.2.1.
   Acyl carrier protein + ATP + Dodecanoate (n-C12:0) → AMP + Dodecanoyl-ACP (n-C12:0ACP) + Diphosphate  (cytosol)
   Genes: WP_007493082.1 or WP_043727607.1

33. 3-oxoacyl-[acyl-carrier-protein] synthase (n-C14:0), EC 2.3.1.86
   Dodecanoyl-ACP (n-C12:0ACP) + H+ + Malonyl-[acyl-carrier protein] → 3-Oxotetradecanoyl-[acyl-carrier protein] + Acyl carrier protein + CO2  (cytosol)
   Genes: WP_007497513.1 or WP_007499095.1 or WP_086021359.1

34. 3-oxoacyl-[acyl-carrier-protein] reductase (n-C14:0), EC 2.3.1.86
   3-Oxotetradecanoyl-[acyl-carrier protein] + H+ + NADPH ⇌ (R)-3-Hydroxytetradecanoyl-[acyl-carrier protein] + NADP+  (cytosol)
   Genes: WP_007492808.1 or WP_007494208.1 or WP_007497990.1 or WP_007498385.1 or WP_007504437.1 or WP_007504438.1

35. Acyl-[acyl-carrier-protein] synthetase  (n-C10:0), EC 6.2.1.20
   Acyl carrier protein + ATP + Decanoate (n-C10:0) → AMP + Decanoyl-ACP (n-C10:0ACP) + Diphosphate  (cytosol)
   Genes: WP_007493082.1 or WP_043727607.1

36. 3-oxoacyl-[acyl-carrier-protein] synthase (n-C12:0), EC 2.3.1.86
   Decanoyl-ACP (n-C10:0ACP) + H+ + Malonyl-[acyl-carrier protein] → 3-Oxododecanoyl-[acyl-carrier protein] + Acyl carrier protein + CO2  (cytosol)
   Genes: WP_007497513.1 or WP_007499095.1 or WP_086021359.1

37. 3-oxoacyl-[acyl-carrier-protein] reductase (n-C12:0), EC 2.3.1.86
   3-Oxododecanoyl-[acyl-carrier protein] + H+ + NADPH ⇌ (R)-3-Hydroxydodecanoyl-[acyl-carrier protein] + NADP+  (cytosol)
   Genes: WP_007492808.1 or WP_007494208.1 or WP_007497990.1 or WP_007498385.1 or WP_007504437.1 or WP_007504438.1

38. Acyl-[acyl-carrier-protein] synthetase  (n-C8:0), EC 6.2.1.
   Acyl carrier protein + ATP + Octanoate (n-C8:0) → AMP + Octanoyl-ACP (n-C8:0ACP) + Diphosphate  (cytosol)
   Genes: WP_007493082.1 or WP_043727607.1

39. 3-oxoacyl-[acyl-carrier-protein] synthase (n-C10:0), EC 2.3.1.86
   H+ + Malonyl-[acyl-carrier protein] + Octanoyl-ACP (n-C8:0ACP) → 3-Oxodecanoyl-[acyl-carrier protein] + Acyl carrier protein + CO2  (cytosol)
   Genes: WP_007497513.1 or WP_007499095.1 or WP_086021359.1

40. 3-oxoacyl-[acyl-carrier-protein] reductase (n-C10:0), EC 2.3.1.86
   3-Oxodecanoyl-[acyl-carrier protein] + H+ + NADPH ⇌ (R)-3-Hydroxydecanoyl-[acyl-carrier protein] + NADP+  (cytosol)
   Genes: WP_007492808.1 or WP_007494208.1 or WP_007497990.1 or WP_007498385.1 or WP_007504437.1 or WP_007504438.1

41. 3-hydroxyacyl-[acyl-carrier-protein] dehydratase (n-C10:0), EC 4.2.1.59
   (R)-3-Hydroxydecanoyl-[acyl-carrier protein] → H2O + Trans-Dec-2-enoyl-[acyl-carrier protein]  (cytosol)

42. Enoyl-[acyl-carrier-protein] reductase (NADH) (n-C10:0), EC 2.3.1.-
   H+ + NADH + Trans-Dec-2-enoyl-[acyl-carrier protein] → Decanoyl-ACP (n-C10:0ACP) + NAD+  (cytosol)
   Genes: WP_007503546.1

43. Trans-2-decenoyl-ACP isomerase
   Trans-Dec-2-enoyl-[acyl-carrier protein] ⇌ Cis-dec-3-enoyl-[acyl-carrier protein] (n-C10:1)  (cytosol)

44. 3-oxoacyl-[acyl-carrier-protein] synthase (n-C12:1), EC 2.3.1.41
   Cis-dec-3-enoyl-[acyl-carrier protein] (n-C10:1) + H+ + Malonyl-[acyl-carrier protein] → 3-oxo-cis-dodec-5-enoyl-[acyl-carrier protein] + Acyl carrier protein + CO2  (cytosol)
   Genes: WP_007497513.1 or WP_086021359.1

45. 3-oxoacyl-[acyl-carrier-protein] reductase (n-C12:1), EC 1.1.1.100
   3-oxo-cis-dodec-5-enoyl-[acyl-carrier protein] + H+ + NADPH → (R)-3-hydroxy-cis-dodec-5-enoyl-[acyl-carrier protein] + NADP+  (cytosol)
   Genes: WP_007492808.1 or WP_007494208.1 or WP_007497990.1 or WP_007498385.1 or WP_007504437.1 or WP_007504438.1

46. 3-hydroxyacyl-[acyl-carrier-protein] dehydratase (n-C12:1), EC 4.2.1.61
   (R)-3-hydroxy-cis-dodec-5-enoyl-[acyl-carrier protein] → H2O + Trans-3-cis-5-dodecenoyl-[acyl-carrier protein]  (cytosol)

47. Enoyl-[acyl-carrier-protein] reductase (NADH) (n-C12:1), EC 1.3.1.9
   H+ + NADH + Trans-3-cis-5-dodecenoyl-[acyl-carrier protein] → Cis-dodec-5-enoyl-[acyl-carrier protein] (n-C12:1) + NAD+  (cytosol)
   Genes: WP_007503546.1

48. 3-oxoacyl-[acyl-carrier-protein] synthase (n-C14:1), EC 2.3.1.41
   Cis-dodec-5-enoyl-[acyl-carrier protein] (n-C12:1) + H+ + Malonyl-[acyl-carrier protein] → 3-oxo-cis-myristol-7-eoyl-[acyl-carrier protein] + Acyl carrier protein + CO2  (cytosol)
   Genes: WP_007497513.1 or WP_086021359.1

49. 3-oxoacyl-[acyl-carrier-protein] reductase (n-C14:1), EC 1.1.1.100
   3-oxo-cis-myristol-7-eoyl-[acyl-carrier protein] + H+ + NADPH → (R)-3-hydroxy-cis-myristol-7-eoyl-[acyl-carrier protein] + NADP+  (cytosol)
   Genes: WP_007492808.1 or WP_007494208.1 or WP_007497990.1 or WP_007498385.1 or WP_007504437.1 or WP_007504438.1

50. 3-hydroxyacyl-[acyl-carrier-protein] dehydratase (n-C14:1), EC 4.2.1.61
   (R)-3-hydroxy-cis-myristol-7-eoyl-[acyl-carrier protein] → H2O + Trans-3-cis-7-myristoleoyl-[acyl-carrier protein]  (cytosol)

51. Enoyl-[acyl-carrier-protein] reductase (NADH) (n-C14:1), EC 1.3.1.9
   H+ + NADH + Trans-3-cis-7-myristoleoyl-[acyl-carrier protein] → NAD+ + Cis-tetradec-7-enoyl-[acyl-carrier protein] (n-C14:1)  (cytosol)
   Genes: WP_007503546.1

52. D-alanine-D-alanine ligase (reversible), EC 6.3.2.4
   2 D-Alanine + ATP ⇌ ADP + D-Alanyl-D-alanine + H+ + Phosphate  (cytosol)
   Genes: WP_007499959.1

53. UDP-N-acetylmuramoyl-L-alanyl-D-glutamyl-meso-2,6-diaminopimeloyl-D-alanyl-D-alanine synthetase, EC 6.3.2.10
   D-Alanyl-D-alanine + ATP + UDP-N-acetylmuramoyl-L-alanyl-D-gamma-glutamyl-meso-2,6-diaminopimelate → ADP + H+ + Phosphate + UDP-N-acetylmuramoyl-L-alanyl-D-glutamyl-meso-2,6-diaminopimeloyl-D-alanyl-D-alanine  (cytosol)
   Genes: WP_007494017.1

54. Phospho-N-acetylmuramoyl-pentapeptide-transferase (meso-2,6-diaminopimelate), EC 2.7.8.13
   Undecaprenyl phosphate + UDP-N-acetylmuramoyl-L-alanyl-D-glutamyl-meso-2,6-diaminopimeloyl-D-alanyl-D-alanine → Undecaprenyl-diphospho-N-acetylmuramoyl-L-alanyl-D-glutamyl-meso-2,6-diaminopimeloyl-D-alanyl-D-alanine + UMP  (cytosol)
   Genes: WP_043729708.1

55. UDP-N-acetylglucosamine-N-acetylmuramyl-(pentapeptide)pyrophosphoryl-undecaprenol N-acetylglucosamine transferase, EC 2.4.1.227
   UDP-N-acetyl-D-glucosamine + Undecaprenyl-diphospho-N-acetylmuramoyl-L-alanyl-D-glutamyl-meso-2,6-diaminopimeloyl-D-alanyl-D-alanine → H+ + Undecaprenyl-diphospho-N-acetylmuramoyl-(N-acetylglucosamine)-L-ala-D-glu-meso-2,6-diaminopimeloyl-D-ala-D-ala + UDP  (cytosol)
   Genes: WP_007494002.1

56. PBP substrate translocator
   Undecaprenyl-diphospho-N-acetylmuramoyl-(N-acetylglucosamine)-L-ala-D-glu-meso-2,6-diaminopimeloyl-D-ala-D-ala [cytosol] ⇌ Undecaprenyl-diphospho-N-acetylmuramoyl-(N-acetylglucosamine)-L-ala-D-glu-meso-2,6-diaminopimeloyl-D-ala-D-ala [extracellular space]
   Genes: WP_007501496.1

57. Murein polymerizing transglycosylase 2 (three linked units)
   Two linked disacharide pentapeptide murein units (uncrosslinked, middle of chain) + Undecaprenyl-diphospho-N-acetylmuramoyl-(N-acetylglucosamine)-L-ala-D-glu-meso-2,6-diaminopimeloyl-D-ala-D-ala → H+ + Three linked disacharide pentapeptide murein units (uncrosslinked, middle of chain) + Undecaprenyl diphosphate  (extracellular space)
   Genes: WP_043728366.1

58. Murein crosslinking transpeptidase 1A:(A2pm->D-ala) (periplasm)
   Three linked disacharide pentapeptide murein units (uncrosslinked, middle of chain) → 2 D-Alanine + Three disacharide linked murein units (pentapeptide crosslinked tetrapeptide (A2pm->D-ala) tetrapeptide corsslinked tetrapeptide (A2pm->D-ala)) (middle of chain)  (extracellular space)
   Genes: WP_043728366.1

59. Murein polymerizing transglycosylase
   2 Undecaprenyl-diphospho-N-acetylmuramoyl-(N-acetylglucosamine)-L-ala-D-glu-meso-2,6-diaminopimeloyl-D-ala-D-ala → 2 H+ + Two linked disacharide pentapeptide murein units (uncrosslinked, middle of chain) + 2 Undecaprenyl diphosphate  (extracellular space)
   Genes: WP_043728366.1

60. Murein crosslinking transpeptidase 1A:(A2pm->D-ala) (periplasm)
   Two linked disacharide pentapeptide murein units (uncrosslinked, middle of chain) → D-Alanine + Two disacharide linked murein units, pentapeptide crosslinked tetrapeptide (A2pm->D-ala) (middle of chain)  (extracellular space)
   Genes: WP_043728366.1

61. Murein crosslinking transpeptidase 1B:(A2pm->A2pm) (periplasm)
   Two linked disacharide pentapeptide murein units (uncrosslinked, middle of chain) → D-Alanyl-D-alanine + Two disacharide linked murein units, pentapeptide corsslinked tripeptide (A2pm->A2pm) (middle of chain)  (extracellular space)
   Genes: WP_043728366.1

62. Fatty-acid-CoA ligase (decanoate transport via vectoral Co-A coupling)
   ATP [cytosol] + CoA [cytosol] + Decanoate (n-C10:0) [periplasm] + H+ [periplasm] → AMP [cytosol] + Decanoyl-CoA (n-C10:0CoA) [cytosol] + H+ [cytosol] + Diphosphate [cytosol]
   Genes: WP_007501401.1 or WP_007503540.1 or WP_043729097.1 or WP_043730294.1 or WP_043733478.1 or WP_043734526.1

63. Fatty-acid-CoA thioesterase (decanoate), EC 3.1.2.2
   Decanoyl-CoA (n-C10:0CoA) + H2O → CoA + Decanoate (n-C10:0) + H+  (cytosol)
   Genes: WP_007498113.1

64. Fatty-acid-CoA ligase (dodecanoate transport via vectoral Co-A coupling)
   ATP [cytosol] + CoA [cytosol] + Dodecanoate (n-C12:0) [periplasm] + H+ [periplasm] → AMP [cytosol] + Dodecanoyl-CoA (n-C12:0CoA) [cytosol] + H+ [cytosol] + Diphosphate [cytosol]
   Genes: WP_007501401.1 or WP_007503540.1 or WP_043729097.1 or WP_043730294.1 or WP_043733478.1 or WP_043734526.1

65. Fatty-acid-CoA thioesterase (dodecanoate), EC 3.1.2.2
   Dodecanoyl-CoA (n-C12:0CoA) + H2O → CoA + Dodecanoate (n-C12:0) + H+  (cytosol)
   Genes: WP_007498113.1

66. Fatty-acid-CoA ligase (tetradecanoate transport via vectoral Co-A coupling)
   ATP [cytosol] + CoA [cytosol] + H+ [periplasm] + Tetradecanoate (n-C14:0) [periplasm] → AMP [cytosol] + H+ [cytosol] + Diphosphate [cytosol] + Tetradecanoyl-CoA (n-C14:0CoA) [cytosol]
   Genes: WP_007501401.1 or WP_007503540.1 or WP_043729097.1 or WP_043730294.1 or WP_043733478.1 or WP_043734526.1

67. Fatty-acid-CoA thioesterase (tetradecanoate), EC 3.1.2.2
   H2O + Tetradecanoyl-CoA (n-C14:0CoA) → CoA + H+ + Tetradecanoate (n-C14:0)  (cytosol)
   Genes: WP_007498113.1 or WP_078508995.1

68. Fatty-acid-CoA ligase (tetradecenoate transport via vectoral Co-A coupling)
   ATP [cytosol] + CoA [cytosol] + H+ [periplasm] + Tetradecenoate (n-C14:1) [periplasm] → AMP [cytosol] + H+ [cytosol] + Diphosphate [cytosol] + Tetradecenoyl-CoA (n-C14:1CoA) [cytosol]
   Genes: WP_007501401.1 or WP_007503540.1 or WP_043729097.1 or WP_043730294.1 or WP_043733478.1

69. Fatty-acid-CoA thioesterase (tetradecenoate)
   H2O + Tetradecenoyl-CoA (n-C14:1CoA) → CoA + H+ + Tetradecenoate (n-C14:1)  (cytosol)
   Genes: WP_007498113.1

70. Fatty-acid-CoA ligase (hexadecanoate transport via vectoral Co-A coupling)
   ATP [cytosol] + CoA [cytosol] + H+ [periplasm] + Hexadecanoate (n-C16:0) [periplasm] → AMP [cytosol] + H+ [cytosol] + Palmitoyl-CoA (n-C16:0CoA) [cytosol] + Diphosphate [cytosol]
   Genes: WP_007501401.1 or WP_007503540.1 or WP_043729097.1 or WP_043730294.1 or WP_043733478.1 or WP_043734526.1

71. Fatty-acid-CoA thioesterase (hexadecanoate), EC 3.1.2.22
   H2O + Palmitoyl-CoA (n-C16:0CoA) → CoA + H+ + Hexadecanoate (n-C16:0)  (cytosol)
   Genes: WP_007498113.1 or WP_078508995.1

72. Fatty-acid-CoA ligase (hexadecenoate transport via vectoral Co-A coupling)
   ATP [cytosol] + CoA [cytosol] + H+ [periplasm] + Hexadecenoate (n-C16:1) [periplasm] → AMP [cytosol] + H+ [cytosol] + Hexadecenoyl-CoA (n-C16:1CoA) [cytosol] + Diphosphate [cytosol]
   Genes: WP_007501401.1 or WP_007503540.1 or WP_043729097.1 or WP_043730294.1 or WP_043733478.1

73. Fatty-acid-CoA thioesterase (hexadecenoate)
   H2O + Hexadecenoyl-CoA (n-C16:1CoA) → CoA + H+ + Hexadecenoate (n-C16:1)  (cytosol)
   Genes: WP_007498113.1 or WP_078508995.1

74. Fatty-acid-CoA ligase (octadecanoate transport via vectoral Co-A coupling)
   ATP [cytosol] + CoA [cytosol] + H+ [periplasm] + Octadecanoate (n-C18:0) [periplasm] → AMP [cytosol] + H+ [cytosol] + Diphosphate [cytosol] + Stearoyl-CoA (n-C18:0CoA) [cytosol]
   Genes: WP_007501401.1 or WP_007503540.1 or WP_043729097.1 or WP_043730294.1 or WP_043733478.1

75. Fatty-acid-CoA thioesterase (octadecanoate), EC 3.1.2.2
   H2O + Stearoyl-CoA (n-C18:0CoA) → CoA + H+ + Octadecanoate (n-C18:0)  (cytosol)
   Genes: WP_007498113.1

76. Fatty-acid-CoA ligase (octadecenoate transport via vectoral Co-A coupling)
   ATP [cytosol] + CoA [cytosol] + H+ [periplasm] + Octadecenoate (n-C18:1) [periplasm] → AMP [cytosol] + H+ [cytosol] + Octadecenoyl-CoA (n-C18:1CoA) [cytosol] + Diphosphate [cytosol]
   Genes: WP_007501401.1 or WP_007503540.1 or WP_043729097.1 or WP_043730294.1 or WP_043733478.1

77. Fatty-acid-CoA thioesterase (octadecenoate)
   H2O + Octadecenoyl-CoA (n-C18:1CoA) → CoA + H+ + Octadecenoate (n-C18:1)  (cytosol)
   Genes: WP_007498113.1

78. Fatty-acid-CoA ligase (hexanoate transport via vectoral Co-A coupling)
   ATP [cytosol] + CoA [cytosol] + H+ [periplasm] + Hexanoate (n-C6:0) [periplasm] → AMP [cytosol] + H+ [cytosol] + Hexanoyl-CoA (n-C6:0CoA) [cytosol] + Diphosphate [cytosol]
   Genes: WP_007501401.1 or WP_007503540.1 or WP_043729097.1 or WP_043730294.1 or WP_043733478.1 or WP_043734526.1

79. Fatty-acid-CoA thioesterase (hexanoate)
   H2O + Hexanoyl-CoA (n-C6:0CoA) → CoA + H+ + Hexanoate (n-C6:0)  (cytosol)
   Genes: WP_007498113.1

80. Fatty-acid-CoA ligase (octanoate transport via vectoral Co-A coupling)
   ATP [cytosol] + CoA [cytosol] + H+ [periplasm] + Octanoate (n-C8:0) [periplasm] → AMP [cytosol] + H+ [cytosol] + Octanoyl-CoA (n-C8:0CoA) [cytosol] + Diphosphate [cytosol]
   Genes: WP_007501401.1 or WP_007503540.1 or WP_043729097.1 or WP_043730294.1 or WP_043733478.1 or WP_043734526.1

81. Fatty-acid-CoA thioesterase (octanoate)
   H2O + Octanoyl-CoA (n-C8:0CoA) → CoA + H+ + Octanoate (n-C8:0)  (cytosol)
   Genes: WP_007498113.1

82. Glucosamine-1-phosphate N-acetyltransferase, EC 2.3.1.157
   Acetyl-CoA + D-Glucosamine 1-phosphate → N-Acetyl-D-glucosamine 1-phosphate + CoA + H+  (cytosol)
   Genes: WP_078508737.1

83. UDP-N-acetylglucosamine diphosphorylase, EC 2.7.7.23
   N-Acetyl-D-glucosamine 1-phosphate + H+ + UTP → Diphosphate + UDP-N-acetyl-D-glucosamine  (cytosol)
   Genes: WP_078508737.1

84. UDP-N-acetylglucosamine 1-carboxyvinyltransferase, EC 2.5.1.7
   Phosphoenolpyruvate + UDP-N-acetyl-D-glucosamine → Phosphate + UDP-N-acetyl-3-O-(1-carboxyvinyl)-D-glucosamine  (cytosol)
   Genes: WP_007494334.1 or WP_007498190.1

85. UDP-N-acetylenolpyruvoylglucosamine reductase, EC 1.3.1.98
   H+ + NADPH + UDP-N-acetyl-3-O-(1-carboxyvinyl)-D-glucosamine → NADP+ + UDP-N-acetylmuramate  (cytosol)
   Genes: WP_007491024.1

86. UDP-N-acetylmuramoyl-L-alanine synthetase, EC 6.3.2.8
   L-Alanine + ATP + UDP-N-acetylmuramate → ADP + H+ + Phosphate + UDP-N-acetylmuramoyl-L-alanine  (cytosol)
   Genes: WP_007501098.1

87. UDP-N-acetylmuramoyl-L-alanyl-D-glutamate synthetase, EC 6.3.2.9
   ATP + D-Glutamate + UDP-N-acetylmuramoyl-L-alanine → ADP + H+ + Phosphate + UDP-N-acetylmuramoyl-L-alanyl-D-glutamate  (cytosol)
   Genes: WP_007494009.1

88. UDP-N-acetylmuramoyl-L-alanyl-D-glutamyl-meso-2,6-diaminopimelate synthetase, EC 6.3.2.13
   Meso-2,6-Diaminoheptanedioate + ATP + UDP-N-acetylmuramoyl-L-alanyl-D-glutamate → ADP + H+ + Phosphate + UDP-N-acetylmuramoyl-L-alanyl-D-gamma-glutamyl-meso-2,6-diaminopimelate  (cytosol)
   Genes: WP_007494018.1 or WP_007499360.1

89. Alpha-D-glucose cytidylyltransferase, EC 2.7.7.33
   CTP + D-Glucose 1-phosphate + H+ ⇌ Diphosphate + CDP-glucose  (cytosol)
   Genes: WP_007502197.1

90. CDP glucose 4 6 dehydratase, EC 4.2.1.45
   CDP-glucose → H2O + CDP-4-dehydro-6-deoxy-D-glucose  (cytosol)

91. CDP 4 dehydro 6 deoxyglucose reductase
   H+ + NADH + CDP-4-dehydro-6-deoxy-D-glucose → H2O + NAD+ + CDP-4-dehydro-3-6-dideoxy-D-glucose  (cytosol)

92. CDP abequose synthase
   H+ + NADH + CDP-4-dehydro-3-6-dideoxy-D-glucose → NAD+ + CDP-abequose  (cytosol)

93. Glucose-1-phosphate thymidylyltransferase, EC 2.7.7.24
   DTTP + D-Glucose 1-phosphate + H+ → DTDPglucose + Diphosphate  (cytosol)
   Genes: WP_007502197.1 or WP_043729017.1

94. DTDPglucose 4,6-dehydratase, EC 4.2.1.46
   DTDPglucose → DTDP-4-dehydro-6-deoxy-D-glucose + H2O  (cytosol)
   Genes: WP_007500823.1 or WP_007501237.1 or WP_007503496.1

95. DTDP-4-dehydrorhamnose 3,5-epimerase, EC 5.1.3.13
   DTDP-4-dehydro-6-deoxy-D-glucose → DTDP-4-dehydro-6-deoxy-L-mannose  (cytosol)
   Genes: WP_007502207.1 or WP_043729067.1

96. DTDP-4-dehydrorhamnose reductase, EC 1.1.1.133
   DTDP-4-dehydro-6-deoxy-L-mannose + H+ + NADPH → DTDP-L-rhamnose + NADP+  (cytosol)
   Genes: WP_007490503.1 or WP_007500826.1

97. UTP-glucose-1-phosphate uridylyltransferase (irreversible), EC 2.7.7.9
   D-Glucose 1-phosphate + H+ + UTP → Diphosphate + UDPglucose  (cytosol)
   Genes: WP_007500821.1 or WP_007502413.1

98. UDPglucose 6-dehydrogenase, EC 1.1.1.22
   H2O + 2 NAD+ + UDPglucose → 3 H+ + 2 NADH + UDP-D-glucuronate  (cytosol)
   Genes: WP_007498230.1 or WP_007500757.1 or WP_043733967.1

99. Glutamine-fructose-6-phosphate transaminase, EC 2.6.1.16
   D-Fructose 6-phosphate + L-Glutamine → D-Glucosamine 6-phosphate + L-Glutamate  (cytosol)
   Genes: WP_007493712.1 or WP_007494735.1

100. Phosphoglucosamine mutase, EC 5.4.2.10
   D-Glucosamine 1-phosphate ⇌ D-Glucosamine 6-phosphate  (cytosol)

101. Glutamate racemase, EC 5.1.1.3
   D-Glutamate ⇌ L-Glutamate  (cytosol)
   Genes: WP_007497863.1

102. Myo-inositol 1-phosphatase, EC 3.1.3.25
   H2O + 1D-myo-Inositol 1-phosphate → Myo-Inositol + Phosphate  (cytosol)
   Genes: WP_007501789.1

103. O-antigen Acetyl-Transferase
   Acetyl-CoA + Undecaprenyl diphosphate galactose-rhamnose-mannose-abequose → CoA + Undecaprenyl diphosphate galactose-rhamnose-mannose-abequose-acetyl  (cytosol)

104. Undecaprenyl-diphosphatase
   H2O + Undecaprenyl diphosphate → H+ + Phosphate + Undecaprenyl phosphate  (cytosol)
   Genes: WP_007494884.1 or WP_007499901.1

105. GDP-mannose phyrophosphatase, EC 3.6.1.21
   GDP-D-mannose + H2O → GMP + 2 H+ + D-Mannose 1-phosphate  (cytosol)

106. Mannose-1-phosphate guanylyltransferase (GDP), EC 2.7.7.22
   GDP + H+ + D-Mannose 1-phosphate → GDP-D-mannose + Phosphate  (cytosol)
   Genes: WP_007501239.1